Dimethylallyl diphosphate biosynthesis in Terriglobus roseus DSM 18391

Class: Isoprenoid biosynthesis. Proteins placed by automatic annotation (unreviewed entries).

Sub-pathway: dimethylallyl diphosphate from (2E)-4-hydroxy-3-methylbutenyl diphosphate
Step 1 of 1: 4-hydroxy-3-methylbut-2-enyl diphosphate reductase (EC 1.17.7.4). Genes: ispH (Terro_1977, I3ZG95)
  isopentenyl diphosphate + 2 oxidized [2Fe-2S]-[ferredoxin] + H2O = (2E)-4-hydroxy-3-methylbut-2-enyl diphosphate + 2 reduced [2Fe-2S]-[ferredoxin] + 2 H(+) [RHEA:24488]
  dimethylallyl diphosphate + 2 oxidized [2Fe-2S]-[ferredoxin] + H2O = (2E)-4-hydroxy-3-methylbut-2-enyl diphosphate + 2 reduced [2Fe-2S]-[ferredoxin] + 2 H(+) [RHEA:24825]
Step 1 of 1: 4-hydroxy-3-methylbut-2-enyl diphosphate reductase (EC 1.17.7.4). Genes: ispH (Terro_2343, I3ZH86)
  dimethylallyl diphosphate + 2 oxidized [2Fe-2S]-[ferredoxin] + H2O = (2E)-4-hydroxy-3-methylbut-2-enyl diphosphate + 2 reduced [2Fe-2S]-[ferredoxin] + 2 H(+) [RHEA:24825]
  isopentenyl diphosphate + 2 oxidized [2Fe-2S]-[ferredoxin] + H2O = (2E)-4-hydroxy-3-methylbut-2-enyl diphosphate + 2 reduced [2Fe-2S]-[ferredoxin] + 2 H(+) [RHEA:24488]
